One subsystem of EMBL GEMs Herpetosiphon geysericola DSM 7119, a genome-scale metabolic model of Herpetosiphon geysericola DSM 7119: 5 reactions and 5 genes.
The model file names no subsystems; reactions are grouped by the subsystem or pathway that their identifiers have in BiGG, VMH, KEGG or MetaCyc, so a group may be only a fragment of its pathway.

1. Lacaldehyde reductase (R-propane-1,2-diol forming), EC 1.1.1.77
   H+ + D-Lactaldehyde + NADH ⇌ (R)-Propane-1,2-diol + NAD+  (cytosol)

2. Methylglyoxal synthase, EC 4.2.3.3
   Dihydroxyacetone phosphate → Methylglyoxal + Phosphate  (cytosol)
   Genes: WP_083469720.1 (can also be spontaneous)

3. Aldose reductase (methylglyoxal), EC 1.1.1.-
   H+ + Methylglyoxal + NADPH → Acetol + NADP+  (cytosol)
   Genes: WP_054533282.1 or WP_054536016.1

4. Lactoylglutathione lyase, EC 4.4.1.5
   Reduced glutathione + Methylglyoxal → (R)-S-Lactoylglutathione  (cytosol)
   Genes: WP_054534260.1

5. Hydroxyacylglutathione hydrolase, EC 3.1.2.6
   H2O + (R)-S-Lactoylglutathione → Reduced glutathione + H+ + D-Lactate  (cytosol)
   Genes: WP_054533069.1

Subsystem: Methylglyoxal Metabolism